Organism: Paucimonas lemoignei. Proteins placed by automatic annotation (unreviewed entries).

Sub-pathway: L-ectoine from L-aspartate 4-semialdehyde
Step 1 of 3: diaminobutyrate--2-oxoglutarate transaminase (EC 2.6.1.76). Genes: EDC30_105194 (A0A4R3HV29)
  L-2,4-diaminobutanoate + 2-oxoglutarate = L-aspartate 4-semialdehyde + L-glutamate [RHEA:11160]
Step 2 of 3: diaminobutyrate acetyltransferase (EC 2.3.1.178). Genes: ectA (EDC30_105195, A0A4R3HWK7)
  L-2,4-diaminobutanoate + acetyl-CoA = (2S)-4-acetamido-2-aminobutanoate + CoA + H(+) [RHEA:16901]
Step 3 of 3: ectoine synthase (EC 4.2.1.108). Genes: ectC (EDC30_105193, A0A4R3HXG6)
  (2S)-4-acetamido-2-aminobutanoate = L-ectoine + H2O [RHEA:17281]

Pathway: ectoine biosynthesis (amine and polyamine biosynthesis) in Paucimonas lemoignei.
